Valine, leucine and isoleucine biosynthesis - Rickettsia amblyommatis Ac37
KEGG pathway rab00290
Organism: Rickettsia amblyommatis Ac37 (Prokaryotes > Bacteria > Alphaproteobacteria > Rickettsia)
Projected from a reference pathway through KEGG orthologs, so not all of it need apply to this organism.
Class: Metabolism > Amino acid metabolism

## Reactions
  3-Methyl-2-oxobutanoic acid => L-Valine. L-Valine + 2-Oxoglutarate <=> 3-Methyl-2-oxobutanoic acid + L-Glutamate (R01214, EC 2.6.1.42). Catalysed by branched-chain amino acid aminotransferase: AL573_03555.
  (S)-3-Methyl-2-oxopentanoic acid => L-Isoleucine. L-Isoleucine + 2-Oxoglutarate <=> (S)-3-Methyl-2-oxopentanoic acid + L-Glutamate (R02199, EC 2.6.1.42). Catalysed by branched-chain amino acid aminotransferase: AL573_03555.
  L-Leucine <=> 4-Methyl-2-oxopentanoate. L-Leucine + 2-Oxoglutarate <=> 4-Methyl-2-oxopentanoate + L-Glutamate (R01090, EC 2.6.1.42). Catalysed by branched-chain amino acid aminotransferase: AL573_03555.

## Compounds on the reference map, across all species
Pyruvate; Acetyl-CoA; 2-Oxobutanoate; L-Leucine; 3-Methyl-2-oxobutanoic acid; L-Valine; L-Threonine; 4-Methyl-2-oxopentanoate; L-Isoleucine; (S)-3-Methyl-2-oxopentanoic acid; 2-Methylmaleate; alpha-Isopropylmalate; (R)-2-Methylmalate; 2-Isopropylmaleate; 3-Hydroxy-3-methyl-2-oxobutanoic acid; (2S)-2-Isopropyl-3-oxosuccinate; (R)-2,3-Dihydroxy-3-methylbutanoate; (2R,3S)-3-Isopropylmalate; (S)-2-Aceto-2-hydroxybutanoate; (R)-2,3-Dihydroxy-3-methylpentanoate; (S)-2-Acetolactate; D-erythro-3-Methylmalate; (R)-3-Hydroxy-3-methyl-2-oxopentanoate

## Related pathways
  Glycine, serine and threonine metabolism; Valine, leucine and isoleucine degradation; Pyruvate metabolism
